A KEGG organism pathway
Organism: Nocardiopsis alba (Prokaryotes > Bacteria > Actinomycetota > Nocardiopsis)
The steps and any description are KEGG's general ones. This genome's genes are matched to them by orthology.
Only part of this genome's gene assignments is listed here.

[Reactions]
* UDP-glucose <=> UDP-glucuronate. UDP-glucose + H2O + 2 NAD+ <=> UDP-glucuronate + 2 NADH + 2 H+ (R00286, EC 1.1.1.22). Catalysed by UDPglucose 6-dehydrogenase: B005_1048.
* D-Xylulose <=> D-Xylulose 5-phosphate. ATP + D-Xylulose <=> ADP + D-Xylulose 5-phosphate (R01639, EC 2.7.1.17). Catalysed by xylulokinase: xylB (B005_3974).
* D-Glucose 1-phosphate => UDP-glucose. UTP + D-Glucose 1-phosphate <=> Diphosphate + UDP-glucose (R00289, EC 2.7.7.9). Catalysed by UTP--glucose-1-phosphate uridylyltransferase: B005_1265.
* Pectate => 4-(4-Deoxy-alpha-D-gluc-4-enuronosyl)-D-galacturonate. Pectate <=> 4-(4-Deoxy-alpha-D-gluc-4-enuronosyl)-D-galacturonate + Pectate (R02361, EC 4.2.2.2). Catalysed by pectate lyase: B005_3405.
* D-Ribulose 5-phosphate <=> D-Xylulose 5-phosphate (R01529, EC 5.1.3.1). Catalysed by ribulose-phosphate 3-epimerase: rpe (B005_3761).
* D-Ribitol 5-phosphate <=> D-Ribulose 5-phosphate. D-Ribitol 5-phosphate + NADP+ <=> D-Ribulose 5-phosphate + NADPH + H+ (R01525, EC 1.1.1.405). Catalysed by ribitol-5-phosphate 2-dehydrogenase (NADP+) / D-ribitol-5-phosphate cytidylyltransferase: B005_2753.
* D-Ribulose 1-phosphate <=> Glycerone phosphate + Glycolaldehyde (R12696, EC 4.1.2.17). Catalysed by L-fuculose-phosphate aldolase: B005_1737.
* D-Ribitol 5-phosphate <=> CDP-ribitol. CTP + D-Ribitol 5-phosphate <=> Diphosphate + CDP-ribitol (R02921, EC 2.7.7.40). Catalysed by ribitol-5-phosphate 2-dehydrogenase (NADP+) / D-ribitol-5-phosphate cytidylyltransferase: B005_2753.

The pathway described above: Pentose and glucuronate interconversions - Nocardiopsis alba
KEGG pathway nal00040
Class: Metabolism > Carbohydrate metabolism
